L-serine biosynthesis in Neisseria gonorrhoeae FA 1090

Class: Amino-acid biosynthesis. Proteins placed by automatic annotation (unreviewed entries).

Sub-pathway: L-serine from 3-phospho-D-glycerate
Step 3 of 3: phosphoserine phosphatase (EC 3.1.3.3). Genes: NGO_1468 (Q5F6S9)
  O-phospho-D-serine + H2O = D-serine + phosphate [RHEA:24873]
  O-phospho-L-serine + H2O = L-serine + phosphate [RHEA:21208]
